A KEGG organism pathway
Organism: Burkholderia multivorans ATCC 17616 (Tohoku) (Prokaryotes > Bacteria > Betaproteobacteria > Burkholderia)
Derived from the reference map by orthology, which does not show that the pathway is active here.

## Reactions
Trinitrotoluene => 4-Hydroxylamino-2,6-dinitrotoluene. Trinitrotoluene + 2 NADPH + 2 H+ <=> 4-Hydroxylamino-2,6-dinitrotoluene + 2 NADP+ + H2O (R08014, EC 1.-.-.-). Catalysed by N-ethylmaleimide reductase: BMULJ_05865, BMULJ_05176.
Trinitrotoluene => 4-Hydroxylamino-2,6-dinitrotoluene. Trinitrotoluene + 2 NADH + 2 H+ <=> 4-Hydroxylamino-2,6-dinitrotoluene + 2 NAD+ + H2O (R08017, EC 1.-.-.-). Catalysed by N-ethylmaleimide reductase: BMULJ_05865, BMULJ_05176.
Trinitrotoluene => 2-Hydroxylamino-4,6-dinitrotoluene. Trinitrotoluene + 2 NADH + 2 H+ <=> 2-Hydroxylamino-4,6-dinitrotoluene + 2 NAD+ + H2O (R08042, EC 1.-.-.-). Catalysed by N-ethylmaleimide reductase: BMULJ_05865, BMULJ_05176.

Name of this pathway: Nitrotoluene degradation - Burkholderia multivorans ATCC 17616 (Tohoku)
KEGG pathway bmj00633
Class: Metabolism > Xenobiotics biodegradation and metabolism
